Organism: Zea mays B97
Source: MaizeGDB_E2P2_B97 E2P2 pathway table (computationally predicted pathway/genome database)

Reaction steps:
1. MoO2-molybdopterin cofactor + L-cysteine + a reduced two electron carrier => thio-molybdenum cofactor + L-alanine + H2O + an oxidized electron carrier (EC 2.8.1.9)
   enzyme: molybdenum cofactor sulfurtransferase, encoded by Zm00018ab032290, Zm00018ab039270, Zm00018ab060990, Zm00018ab107350, Zm00018ab107360, Zm00018ab107380, Zm00018ab175380, Zm00018ab206110, Zm00018ab222560, Zm00018ab287550, Zm00018ab311960, Zm00018ab362480, Zm00018ab408150

Genes (13): Zm00018ab032290, Zm00018ab039270, Zm00018ab060990, Zm00018ab107350, Zm00018ab107360, Zm00018ab107380, Zm00018ab175380, Zm00018ab206110, Zm00018ab222560, Zm00018ab287550, Zm00018ab311960, Zm00018ab362480, Zm00018ab408150

This is the pathway thio-molybdenum cofactor biosynthesis

Identifier: PWY-5963
Synonyms: molybdenum cofactor (sulfide) biosynthesis
Pathway class: Cofactor, Carrier, and Vitamin Biosynthesis
Linked pathways: MoO2-molybdopterin cofactor -> molybdenum cofactor biosynthesis
Evidence in the reference record: experimental
References: PMID 11553608

Summary (from the reference record of this pathway):
General Background The transition element molybdenum (Mo) has been long known as an essential micronutrient across the kingdoms of plants, animals, fungi and bacteria. However, molybdate itself is catalytically inactive and, with the exception of bacterial nitrogenase, needs to be activated through complexation by a special cofactor. This molybdenum cofactor (moco) consists of a unique tricyclic pterin compound (molybdopterin) containing a Mo-binding and -coordinating dithiolene group. Moco finally binds to diverse apoproteins and confers activity to the resulting holoproteins ubiquitously involved in essential redox reactions in the global C-, N-, and S-cycles [PMID 11848841] [PMID 16307306]. Although molybdenum enzymes are found in all organism kingdoms only four enzymes have been reported in plants so far [PMID 12147719]. However, the importance of those enzymes is highlighted by the fact that unavailability of Mo, hence failure to complement the apoproteins with moco is lethal for the organism. Moco enzymes in plants are subdivided into two classes, assimilatory nitrate reductase (NADH) [PMID 3393528] and sulfite oxidase [PMID 11598126] originating from the dioxo-form of moco and xanthine dehydrogenase [PMID 14726515] and aldehyde oxidase / indole-3-acetaldehyde oxidase / abscisic aldehyde oxidase [PMID 11050171] that require the addition of a terminal inorganic sulfur to the Mo center (sulfo-form of moco) for enzymatic activity. The chemical nature and biosynthesis of moco has been investigated in detail in bacteria, e.g. [PMID 7836363, 8514783, 8514782, 1587808, 14761975]. The group of R.R. Mendel (TU Braunschweig) has considerably contributed to the corresponding research in plants which results have been summarized in several excellent reviews [PMID 16669776, 16784786, 12147719, 16234918, 9421926]. About This Pathway Plant enzymes such as aldehyde oxidase (AO) and xanthine dehydrogenase (XDH) depend on the sulfo-form of molybdenum cofactor (moco). The so called maturation of moco involves the addition of sulfur to the Mo center catalyzed by the moco sulfurase (ABA3) [PMID 11553608, 15561708]. This enzyme again is a two-domain protein that generates an enzyme-bound persulfide intermediate (ABA3-NifS domain) whereas the C-terminal domain is probably involved in recognizing target enzymes and posttranslational activation of ABA3 [PMID 11553608]. However, whether the sulfuration of moco is carried out before or after the insertion into the apoenzyme remains to be investigated.
